# Quorum sensing - Methylobacterium mesophilicum
KEGG pathway mmes02024
Organism: Methylobacterium mesophilicum (Prokaryotes > Bacteria > Alphaproteobacteria > Methylobacterium)
Derived from the reference map by orthology, which does not show that the pathway is active here.
Only part of this genome's gene assignments is listed here.
Class: Cellular Processes > Cellular community - prokaryotes

[Genes]
  MMSR116_06805: 3-deoxy-7-phosphoheptulonate synthase class II [K01626; EC 2.5.1.54]
  trpE (MMSR116_15370): anthranilate synthase component I [K01657; EC 4.1.3.27]
  MMSR116_16835: long-chain-fatty-acid--CoA ligase [K01897; EC 6.2.1.3]
  MMSR116_19000: long-chain fatty acid--CoA ligase [K01897; EC 6.2.1.3]
  MMSR116_16945: ABC transporter ATP-binding protein [K01995]
  MMSR116_07660: branched-chain amino acid ABC transporter permease [K01997]
  MMSR116_22405: branched-chain amino acid ABC transporter permease [K01998]
  MMSR116_02650: ABC transporter substrate-binding protein [K01999]
  MMSR116_07665: ABC transporter substrate-binding protein [K01999]
  MMSR116_08790: ABC transporter substrate-binding protein [K01999]
  MMSR116_12320: branched-chain amino acid ABC transporter substrate-binding protein [K01999]
  MMSR116_20805: branched-chain amino acid ABC transporter substrate-binding protein [K01999]
  MMSR116_25875: ABC transporter substrate-binding protein [K01999]
  MMSR116_09395: ABC transporter permease [K02033]
  MMSR116_08565: ABC transporter permease [K02034]
  MMSR116_24625: ABC transporter permease subunit [K02053]
  secA (MMSR116_19620): preprotein translocase subunit SecA [K03070; EC 7.4.2.8]
  secB (MMSR116_21075): preprotein translocase subunit SecB [K03071]
  secE (MMSR116_25615): preprotein translocase subunit SecE [K03073]
  secG (MMSR116_15350): preprotein translocase subunit SecG [K03075]
  secY (MMSR116_23190): preprotein translocase subunit SecY [K03076]
  ftsY (MMSR116_12995): fused signal recognition particle receptor [K03110]
  yajC (MMSR116_20345): preprotein translocase subunit YajC [K03210]
  yidC (MMSR116_30765): YidC/Oxa1 family membrane protein insertase [K03217]
  hfq (MMSR116_02145): RNA chaperone Hfq [K03666]
  MMSR116_14275: response regulator [K07666]
  MMSR116_15245: transcriptional repressor [K09823]
  ribD (MMSR116_24565): diaminohydroxyphosphoribosylaminopyrimidine deaminase / 5-amino-6-(5-phosphoribosylamino)uracil reductase [K11752; EC 3.5.4.26, 1.1.1.193]
  secD (MMSR116_20340): SecD/SecF fusion protein [K12257]
  MMSR116_10765: GNAT family N-acetyltransferase [K18096; EC 2.3.1.228, 2.3.1.229, 2.3.1.-]
  MMSR116_05230: efflux transporter outer membrane subunit [K18139]
